A KEGG organism pathway
Organism: Colossoma macropomum (tambaqui) (Eukaryotes > Animals > Fishes > Characiformes)
Projected from a reference pathway through KEGG orthologs, so not all of it need apply to this organism.

## Interactions and regulation (reference wiring, genes placed by orthology)
* rspo1/rspo2/rspo3 is linked to lgr4/lgr6 (relation type not given).
* rspo1/rspo2/rspo3 inhibits 118814762 [RNF43] and znrf3.
* znrf3 inhibits fzd2 group (fzd2, fzd3a, fzd3b, fzd4, fzd5, fzd8a, fzd6, fzd1, fzd7a, fzd7b, fzd10, fzd9b, 118814280 [FZD9_10]).
* fzd2 group acts indirectly on dvl1b group (dvl1b, dvl1a, dvl2, dvl3a, 118817909 [DVL]).
* dvl1b group inhibits gsk3bb/gsk3ba.
* dvl1b group binds csnk2a4 group (csnk2a4, csnk2a2b, csnk2a1, csnk2a2a, csnk2b, zgc:86598).
* gsk3bb/gsk3ba binds 118800379 [FRAT2].
* gsk3bb/gsk3ba inhibits ctnnb1/118821084 [CTNNB1] by phosphorylation.
* 118800379 [FRAT2] binds dvl1b group.
* ctnnb1/118821084 [CTNNB1] activates tcf7 group (tcf7, tcf7l1b, tcf7l1a, tcf7l2, lef1).
* tcf7 group induces expression of myca/mycb, june/jun, fosl1a, ccnd1 group (ccnd1, ccnd2a, ccnd2b, ccnd3) and pparda/ppardb.
* 118814762 [RNF43] inhibits fzd2 group.
* porcn/porcnl activates wnt2ba group (wnt2ba, wnt2bb, wnt2, wnt3, wnt3a, wnt4, wnt4b, wnt5b, wnt5a, wnt6a, wnt6b, wnt7aa, wnt7bb, wnt7ba, wnt7ab, wnt9b, wnt9a, wnt10a, wnt10b, wnt11f2, wnt11, wnt16, wnt1).
* wnt2ba group activates fzd2 group and lrp5/lrp6.
* lrp5/lrp6 binds fzd2 group.
* dand5 inhibits wnt2ba group.
* notum2/notum1b/notum1a inhibits wnt2ba group.
* sfrp1b group (sfrp1b, sfrp1a, sfrp2l, sfrp2, frzb) inhibits wnt2ba group and fzd2 group.
* cxxc4/118823002 [IDAX] inhibits dvl1b group.
* prkacab group (prkacab, prkacaa, prkacba, prkacbb) binds psen1.
* prkacab group inhibits gsk3bb/gsk3ba.
* prkacab group phosphorylates ctnnb1/118821084 [CTNNB1].
* psen1 activates ctnnb1/118821084 [CTNNB1].
* csnk1a1 binds axin1 group (axin1, axin2, 118798353 [AXIN1], 118807931 [AXIN2]) and ctnnb1/118821084 [CTNNB1].
* axin1 group binds csnk1e/118804519 [CSNK1E], dvl1b group, gsk3bb/gsk3ba, apc2/apc and ctnnb1/118821084 [CTNNB1].
* apc2/apc binds ctnnb1/118821084 [CTNNB1] and dvl1b group.
* lzts2b/lzts2a inhibits ctnnb1/118821084 [CTNNB1].
* map3k7 phosphorylates nlk2/nlk1.
* nlk2/nlk1 inhibits tcf7 group by phosphorylation.
* chd8 inhibits ctnnb1/118821084 [CTNNB1].
* ruvbl1 binds tcf7 group and ctnnb1/118821084 [CTNNB1].
* smad4a group (smad4a, smad4b, si:dkey-222b8.1, si:dkey-239n17.4) activates tcf7 group.
* ep300b/ep300a/118804602 [EP300] binds tcf7 group.
* wif1 inhibits wnt2ba group.
* dkk1b/dkk1a/dkk2 inhibits lrp5/lrp6.
* sost inhibits lrp5/lrp6.
* bambib/bambia activates lrp5/lrp6 and fzd2 group by binding.
* bambib/bambia activates dvl1b group.
* apcdd1l/118797305 [APCDD1]/118821341 [APCDD1] inhibits wnt2ba group and lrp5/lrp6.
* nkd2b/nkd1 activates dvl1b group.
* nkd2b/nkd1 inhibits dvl1b group.
* dvl1b group acts indirectly on rac1b group (rac1b, rac2, rac3b, rac3a, 118809209 [RAC1]).
* dvl1b group binds vangl2/vangl1/118798038 [VANGL] and prickle2b group (prickle2b, prickle1a, prickle1b, prickle2a, prickle3).
* prickle2b group binds vangl2/vangl1/118798038 [VANGL].
* rac1b group activates mapk8b group (mapk8b, mapk8a, mapk10, mapk9).
* senp2 inhibits dvl1b group.
* tp53/118826251 [TP53] acts indirectly on siah1.
* siah1 binds cacybp and ctnnb1/118821084 [CTNNB1].
* cacybp binds skp1.
* skp1 binds tbl1x/tbl1xr1a/tbl1xr1b.
* tbl1x/tbl1xr1a/tbl1xr1b binds apc2/apc.
* tbl1x/tbl1xr1a/tbl1xr1b ubiquitinates ctnnb1/118821084 [CTNNB1].
* apc2/apc binds skp1.
* fbxw11a/fbxw11b ubiquitinates ctnnb1/118821084 [CTNNB1].
* fbxw11a/fbxw11b binds skp1.
* skp1 binds cul1a/cul1b.
* cul1a/cul1b binds rbx1.
* ctnnbip1 inhibits ctnnb1/118821084 [CTNNB1].
* mcc inhibits ccar2.
* ccar2 inhibits sirt1.
* sirt1 inhibits ctnnb1/118821084 [CTNNB1].
* sox17 inhibits tcf7 group.
* ctbp2l group (ctbp2l, ctbp2a, 118807048 [CTBP], 118807056 [CTBP]) inhibits tcf7 group.
* tle3b group (tle3b, tle3a, tle2b, tle2a) inhibits tcf7 group.
* ctnnd2a/ctnnd2b inhibits tcf7 group.
* rhoca group (rhoca, rhoab, rhocb, rhoaa, rhoac, 118799410 [RHOA]) acts indirectly on mapk8b group.
* rhoca group dissociates from daam1b/daam2/daam1a.
* rhoca group activates rock2a/rock2b.
* daam1b/daam2/daam1a binds dvl1b group.
* wnt11f2/wnt11 activates fzd2 group.
* fzd2 group binds gpc4, ror1/ror2 and ryk.
* invs binds dvl1b group.
* wnt5b/wnt5a activates fzd2 group.
* fzd2 group acts indirectly on plcb1l group (plcb1l, plcb4a, plcb2, plcb3, 118815569 [PLCB], 118823435 [PLCB]).
* plcb1l group is linked to camk2g1 group (camk2g1, camk2g2, camk2d2, camk2a, camk2b2, camk2d1, camk2b1), ppp3cb group (ppp3cb, ppp3ca, ppp3ccb, ppp3cca, ppp3r1b, ppp3r1a, 118826616 [PPP3C]) and prkcaa group (prkcaa, prkcba, prkcbb, prkcg, si:ch73-374l24.1) via Calcium cation.
* ppp3cb group dephosphorylates nfatc1 group (nfatc1, nfatc2a, nfatc3b, nfatc3a, nfatc4, 118797143 [NFATC1], 118808517 [NFATC2]).

## Genes
* porcn (118812954): O-palmitoleoyl transferase [K00181; EC 2.3.1.250]
* porcnl (118813162): O-palmitoleoyl transferase [K00181; EC 2.3.1.250]
* wnt2ba (118808431): wingless-type MMTV integration site family, member 2 [K00182]
* wnt2bb (118813688): wingless-type MMTV integration site family, member 2 [K00182]
* wnt2 (118817945): wingless-type MMTV integration site family, member 2 [K00182]
* wnt3 (118809238): wingless-type MMTV integration site family, member 3 [K00312]
* wnt3a (118826342): wingless-type MMTV integration site family, member 3 [K00312]
* wnt4 (118799841): wingless-type MMTV integration site family, member 4 [K00408]
* wnt4b (118813878): wingless-type MMTV integration site family, member 4 [K00408]
* wnt5b (118812577): wingless-type MMTV integration site family, member 5 [K00444]
* wnt5a (118813374): wingless-type MMTV integration site family, member 5 [K00444]
* wnt6a (118807474): wingless-type MMTV integration site family, member 6 [K00445]
* wnt6b (118812145): wingless-type MMTV integration site family, member 6 [K00445]
* wnt7aa (118799740): wingless-type MMTV integration site family, member 7 [K00572]
* wnt7bb (118811849): wingless-type MMTV integration site family, member 7 [K00572]
* wnt7ba (118812468): wingless-type MMTV integration site family, member 7 [K00572]
* wnt7ab (118822737): wingless-type MMTV integration site family, member 7 [K00572]
* wnt9b (118821684): wingless-type MMTV integration site family, member 9 [K01064]
* wnt9a (118826338): wingless-type MMTV integration site family, member 9 [K01064]
* wnt10a (118812152): wingless-type MMTV integration site family, member 10 [K01357]
* wnt10b (118822998): wingless-type MMTV integration site family, member 10 [K01357]
* wnt11f2 (118815081): wingless-type MMTV integration site family, member 11 [K01384]
* wnt11 (118825214): wingless-type MMTV integration site family, member 11 [K01384]
* wnt16 (118803262): wingless-type MMTV integration site family, member 16 [K01558]
* dand5 (118800178): cerberus 1 [K01645]
* wif1 (118812495): WNT inhibitory factor 1 [K01691]
* apc2 (118818884): adenomatous polyposis coli protein 2 [K02085]
* apc (118824257): adenomatous polyposis coli protein isoform X1 [K02085]
* ctnnb1 (118818161): catenin beta-1 isoform X1 [K02105]
* 118821084: catenin beta 1 [K02105]
* 118798353: axin 1 [K02157]
* axin1 (118805746): axin 1 [K02157]
* dkk1b (118808820): dickkopf 1/2/4 [K02165]
* dkk1a (118809921): dickkopf 1/2/4 [K02165]
* dkk2 (118809987): dickkopf 1/2/4 [K02165]
* sfrp1b (118825125): secreted frizzled-related protein 1 [K02166]
* sfrp1a (118827593): secreted frizzled-related protein 1 [K02166]
* sfrp2l (118802291): secreted frizzled-related protein 2 [K02176]
* sfrp2 (118816866): secreted frizzled-related protein 2 [K02176]
* fzd2 (118821394): frizzled 2 [K02235]
* fzd3a (118815341): frizzled 3 [K02329]
* fzd3b (118823916): frizzled 3 [K02329]
* dvl1b (118799941): segment polarity protein dishevelled [K02353]
* 118817909: segment polarity protein dishevelled [K02353]
* dvl1a (118822714): segment polarity protein dishevelled [K02353]
* dvl2 (118825890): segment polarity protein dishevelled [K02353]
* dvl3a (118826500): segment polarity protein dishevelled [K02353]
* fzd4 (118798548): frizzled 4 [K02354]
* fzd5 (118808844): frizzled 5/8 [K02375]
* fzd8a (118816001): frizzled 5/8 [K02375]
* fzd6 (118800451): frizzled 6 [K02376]
* fzd1 (118798574): frizzled 1/7 [K02432]
* fzd7a (118806709): frizzled 1/7 [K02432]
* fzd7b (118807837): frizzled 1/7 [K02432]
* tcf7 (118820197): transcription factor 7 isoform X1 [K02620]
* prkcaa (118807929): protein kinase C, alpha, a isoform X1 [K02677; EC 2.7.11.13]
* si:ch73-374l24.1 (118820893): protein kinase C alpha type isoform X1 [K02677; EC 2.7.11.13]
* fzd10 (118813122): frizzled 9/10 [K02842]
* 118814280: frizzled 9/10 [K02842]
* fzd9b (118818371): frizzled 9/10 [K02842]
* lrp5 (118806576): low density lipoprotein receptor-related protein 5/6 [K03068]
* lrp6 (118812270): low density lipoprotein receptor-related protein 5/6 [K03068]
* gsk3bb (118797845): glycogen synthase kinase 3 beta, genome duplicate b isoform X1 [K03083; EC 2.7.11.26]
* gsk3ba (118808207): glycogen synthase kinase-3 beta isoform X1 [K03083; EC 2.7.11.26]
* skp1 (118820199): S-phase kinase-associated protein 1 [K03094]
* 118800379: frequently rearranged in advanced T-cell lymphomas 2 [K03096]
* csnk2a4 (118799454): casein kinase II subunit alpha [K03097; EC 2.7.11.1]
* zgc:86598 (118805825): STKc_CK2_alpha domain-containing protein [K03097; EC 2.7.11.1]
* csnk2a2b (118806594): casein kinase II subunit alpha' isoform X1 [K03097; EC 2.7.11.1]
* csnk2a1 (118817071): casein kinase II subunit alpha [K03097; EC 2.7.11.1]
* csnk2a2a (118819203): casein kinase 2, alpha prime polypeptide a [K03097; EC 2.7.11.1]
* csnk2b (118805396): casein kinase II subunit beta [K03115]
* wnt1 (118822965): wingless-type MMTV integration site family, member 1 [K03209]
* nkd2b (118799128): naked cuticle [K03213]
* nkd1 (118817408): naked cuticle [K03213]
* cxxc4 (118809971): Dvl-binding protein IDAX [K03344]
* 118823002: Dvl-binding protein IDAX [K03344]
* senp2 (118807798): sentrin-specific protease 2 [K03345; EC 3.4.22.68]
* cul1a (118796932): LOW QUALITY PROTEIN: cullin-1a [K03347]
* cul1b (118798704): cullin-1b [K03347]
* fbxw11a (118811449): F-box/WD repeat-containing protein 11a isoform X1 [K03362]
* fbxw11b (118824573): F-box/WD repeat-containing protein 11b [K03362]
* rbx1 (118805387): E3 ubiquitin-protein ligase RBX1 [K03868; EC 2.3.2.32]
* lgr4 (118817470): leucine-rich repeat-containing G protein-coupled receptor 4 [K04309]
* prkacab (118797821): cAMP-dependent protein kinase catalytic subunit alpha [K04345; EC 2.7.11.11]
* prkacaa (118806091): protein kinase, cAMP-dependent, catalytic, alpha, genome duplicate a isoform X1 [K04345; EC 2.7.11.11]
* prkacba (118818861): protein kinase, cAMP-dependent, catalytic, beta a isoform X1 [K04345; EC 2.7.11.11]
* prkacbb (118825617): protein kinase, cAMP-dependent, catalytic, beta b isoform X1 [K04345; EC 2.7.11.11]
* ppp3cb (118801443): serine/threonine-protein phosphatase 2B catalytic subunit beta isoform [K04348; EC 3.1.3.16]
* ppp3ca (118819941): serine/threonine-protein phosphatase 2B catalytic subunit alpha isoform isoform X1 [K04348; EC 3.1.3.16]
* ppp3ccb (118824301): protein phosphatase 3, catalytic subunit, gamma isozyme, b isoform X1 [K04348; EC 3.1.3.16]
* 118826616: serine/threonine-protein phosphatase 2B catalytic subunit [K04348; EC 3.1.3.16]
* ppp3cca (118826839): LOW QUALITY PROTEIN: protein phosphatase 3, catalytic subunit, gamma isozyme, a [K04348; EC 3.1.3.16]
* myca (118799079): transcriptional regulator Myc-A [K04377]
* mycb (118826448): transcriptional regulator Myc-B [K04377]
* 118807931: axin-2-like [K04385]
* axin2 (118821249): axin-2 [K04385]
* 118809209: Ras-related C3 botulinum toxin substrate 1 [K04392]
* rac1b (118821068): ras-related C3 botulinum toxin substrate 1b [K04392]
* map3k7 (118815329): mitogen-activated protein kinase kinase kinase 7 isoform X1 [K04427; EC 2.7.11.25]
* mapk8b (118809785): mitogen-activated protein kinase 8 isoform X1 [K04440; EC 2.7.11.24]
* mapk8a (118810413): mitogen-activated protein kinase 8 isoform X1 [K04440; EC 2.7.11.24]
* mapk10 (118820022): mitogen-activated protein kinase 10 isoform X1 [K04440; EC 2.7.11.24]
* mapk9 (118820354): mitogen-activated protein kinase 9 isoform X1 [K04440; EC 2.7.11.24]
* 118797143: nuclear factor of activated T-cells, cytoplasmic 1 [K04446]
* nfatc1 (118806194): nuclear factor of activated T-cells, cytoplasmic 1 isoform X1 [K04446]
* june (118814879): junE proto-oncogene, AP-1 transcription factor subunit [K04448]
* jun (118815433): transcription factor AP-1 [K04448]
* tp53 (118814925): cellular tumor antigen p53 isoform X1 [K04451]
* 118826251: cellular tumor antigen p53-like [K04451]
* nlk2 (118804040): serine/threonine-protein kinase NLK [K04468; EC 2.7.11.24]
* nlk1 (118820972): nemo-like kinase, type 1 [K04468; EC 2.7.11.24]
* tcf7l1b (118813135): transcription factor 7-like 1-B [K04490]
* tcf7l1a (118824685): transcription factor 7-like 1-A isoform X1 [K04490]
* tcf7l2 (118809394): transcription factor 7-like 2 isoform X1 [K04491]
* lef1 (118810856): lymphoid enhancer-binding factor 1 isoform X1 [K04492]
* ctnnbip1 (118822960): beta-catenin-interacting protein 1 (inhibitor of beta-catenin and Tcf-4) [K04493]
* chd8 (118825631): LOW QUALITY PROTEIN: chromodomain-helicase-DNA-binding protein 8 [K04494; EC 5.6.2.-]
* sox17 (118826648): transcription factor SOX17 (SOX group F) [K04495]
* 118807048: C-terminal binding protein [K04496; EC 1.1.1.428]
* 118807056: C-terminal binding protein [K04496; EC 1.1.1.428]
* ctbp2l (118808983): C-terminal binding protein [K04496; EC 1.1.1.428]
* ctbp2a (118823826): C-terminal binding protein [K04496; EC 1.1.1.428]
* tle3b (118817492): groucho [K04497]
* tle3a (118817932): groucho [K04497]
* tle2b (118818809): groucho [K04497]
* tle2a (118818842): groucho [K04497]
* 118804602: LOW QUALITY PROTEIN: CREB-binding protein-like [K04498; EC 2.3.1.48]
* ep300b (118805374): histone acetyltransferase p300 isoform X1 [K04498; EC 2.3.1.48]
* ep300a (118809498): histone acetyltransferase p300 isoform X1 [K04498; EC 2.3.1.48]
* ruvbl1 (118808321): ruvB-like 1 [K04499; EC 5.6.2.4]
* si:dkey-222b8.1 (118805292): mothers against decapentaplegic homolog 4 [K04501]
* si:dkey-239n17.4 (118816927): mothers against decapentaplegic homolog 4 [K04501]
* smad4a (118825297): mothers against decapentaplegic homolog 4a isoform X1 [K04501]
* smad4b (118827315): mothers against decapentaplegic homolog 4 [K04501]
* fosl1a (118806964): fos-like antigen 1 [K04502]
* ccnd1 (118818888): G1/S-specific cyclin-D1 [K04503]
* pparda (118799519): peroxisome proliferator-activated receptor delta [K04504]
* ppardb (118813199): peroxisome proliferator-activated receptor delta [K04504]
* psen1 (118823815): presenilin 1 [K04505; EC 3.4.23.-]
* siah1 (118818137): E3 ubiquitin-protein ligase Siah1 isoform X1 [K04506; EC 2.3.2.27]
* cacybp (118826621): calcyclin binding protein [K04507]
* tbl1x (118811444): F-box-like\/WD repeat-containing protein TBL1X [K04508]
* tbl1xr1a (118818604): F-box-like\/WD repeat-containing protein TBL1XR1a [K04508]
* tbl1xr1b (118825683): F-box-like\/WD repeat-containing protein TBL1XR1b [K04508]
* 118798038: vang-like [K04510]
* vangl2 (118801774): vang-like [K04510]
* vangl1 (118809649): vang-like [K04510]
* prickle2b (118799495): prickle [K04511]
* prickle1a (118811806): prickle [K04511]
* prickle1b (118812099): prickle [K04511]
* prickle2a (118813395): prickle [K04511]
* prickle3 (118813637): prickle [K04511]
* daam1b (118815544): dishevelled associated activator of morphogenesis [K04512]
* daam2 (118823719): dishevelled associated activator of morphogenesis [K04512]
* daam1a (118824148): dishevelled associated activator of morphogenesis [K04512]
* 118799410: Ras homolog gene family, member A [K04513]
* rhoca (118808426): ras homolog family member Ca [K04513]
* rhoab (118813650): rho-related GTP-binding protein RhoA-B [K04513]
* rhocb (118813692): rho-related GTP-binding protein RhoA-D [K04513]
* rhoaa (118813978): rho-related GTP-binding protein RhoA-A [K04513]
* rhoac (118822446): rho-related GTP-binding protein RhoA-C [K04513]
* camk2g1 (118809351): calcium/calmodulin-dependent protein kinase (CaM kinase) II gamma 1 isoform X1 [K04515; EC 2.7.11.17]
* camk2g2 (118810601): calcium/calmodulin-dependent protein kinase type II subunit gamma isoform X1 [K04515; EC 2.7.11.17]
* camk2d2 (118817036): calcium/calmodulin-dependent protein kinase type II delta 2 chain isoform X1 [K04515; EC 2.7.11.17]
* camk2a (118820020): calcium/calmodulin-dependent protein kinase type II subunit alpha [K04515; EC 2.7.11.17]
* camk2b2 (118825065): calcium/calmodulin-dependent protein kinase type II subunit beta isoform X1 [K04515; EC 2.7.11.17]
* camk2d1 (118826741): calcium/calmodulin-dependent protein kinase type II delta 1 chain isoform X1 [K04515; EC 2.7.11.17]
* camk2b1 (118826950): calcium/calmodulin-dependent protein kinase (CaM kinase) II beta 1 isoform X1 [K04515; EC 2.7.11.17]
* celsr1b (118806784): cadherin EGF LAG seven-pass G-type receptor 1 [K04600]
* celsr1a (118812382): cadherin EGF LAG seven-pass G-type receptor 1 [K04600]
* celsr2 (118799786): cadherin EGF LAG seven-pass G-type receptor 2 [K04601]
* celsr3 (118813658): cadherin EGF LAG seven-pass G-type receptor 3 [K04602]
* ror1 (118807974): inactive tyrosine-protein kinase transmembrane receptor ROR1 [K05122; EC 2.7.10.1]
* ror2 (118824875): tyrosine-protein kinase transmembrane receptor ROR2 isoform X1 [K05123; EC 2.7.10.1]
* ryk (118808040): tyrosine-protein kinase RYK isoform X1 [K05128; EC 2.7.10.1]
* plcb1l (118815567): phosphatidylinositol phospholipase C, beta [K05858; EC 3.1.4.11]
* 118815569: phosphatidylinositol phospholipase C, beta [K05858; EC 3.1.4.11]
* plcb4a (118823433): phosphatidylinositol phospholipase C, beta [K05858; EC 3.1.4.11]
* 118823435: phosphatidylinositol phospholipase C, beta [K05858; EC 3.1.4.11]
* plcb2 (118823890): 1-phosphatidylinositol 4,5-bisphosphate phosphodiesterase beta-2 [K05858; EC 3.1.4.11]
* plcb3 (118825744): 1-phosphatidylinositol 4,5-bisphosphate phosphodiesterase beta-3 [K05858; EC 3.1.4.11]
* ppp3r1b (118797878): calcineurin subunit B type 1b [K06268]
* ppp3r1a (118810135): calcineurin subunit B type 1 isoform X1 [K06268]
* rac2 (118821228): ras-related C3 botulinum toxin substrate 2 [K07860]
* rac3b (118809795): ras-related C3 botulinum toxin substrate 3b isoform X1 [K07861]
* rac3a (118820980): ras-related C3 botulinum toxin substrate 3a [K07861]
* gpc4 (118807211): glypican 4 [K08110]
* lgr6 (118822562): leucine-rich repeat-containing G protein-coupled receptor 6 [K08399]
* csnk1a1 (118807230): casein kinase I isoform X1 [K08957; EC 2.7.11.1]
* csnk1e (118800242): casein kinase I isoform X1 [K08960; EC 2.7.11.1]
* 118804519: casein kinase I [K08960; EC 2.7.11.1]
* ccnd2a (118806699): G1/S-specific cyclin-D2a isoform X1 [K10151]
* ccnd2b (118812280): G1/S-specific cyclin-D2b [K10151]
* ccnd3 (118799422): G1/S-specific cyclin-D3 [K10152]
* bambib (118797059): BMP and activin membrane-bound inhibitor [K10162]
* bambia (118809322): BMP and activin membrane-bound inhibitor [K10162]
* sirt1 (118810738): NAD-dependent protein deacetylase sirtuin-1 isoform X1 [K11411; EC 2.3.1.286]
* 118814762: E3 ubiquitin-protein ligase RNF43 [K15694; EC 2.3.2.27]
* znrf3 (118827122): E3 ubiquitin-protein ligase ZNRF3 [K16273; EC 2.3.2.27]
* sost (118809462): sclerostin [K16834]
* 118808517: nuclear factor of activated T-cells, cytoplasmic 2 [K17332]
* nfatc2a (118822594): LOW QUALITY PROTEIN: nuclear factor of activated T-cells, cytoplasmic 2 [K17332]
* nfatc3b (118811620): nuclear factor of activated T-cells, cytoplasmic 3 isoform X1 [K17333]
* nfatc3a (118817450): nuclear factor of activated T-cells, cytoplasmic 3 isoform X1 [K17333]
* nfatc4 (118826461): nuclear factor of activated T-cells, cytoplasmic 4 [K17334]
* rock2a (118811008): rho-associated protein kinase 2 isoform X1 [K17388; EC 2.7.11.39]
* rock2b (118815917): LOW QUALITY PROTEIN: rho-associated protein kinase 2b [K17388; EC 2.7.11.39]
* rspo1 (118819575): R-spondin 1 [K19471]
* invs (118798614): inversin [K19626]
* prkcba (118802149): protein kinase C, beta a [K19662; EC 2.7.11.13]
* prkcbb (118821144): protein kinase C beta type isoform X1 [K19662; EC 2.7.11.13]
* prkcg (118824989): protein kinase C alpha type isoform X1 [K19663; EC 2.7.11.13]
* notum2 (118807811): O-palmitoleoyl-L-serine hydrolase [K19882; EC 3.1.1.98]
* notum1b (118819474): O-palmitoleoyl-L-serine hydrolase [K19882; EC 3.1.1.98]
* notum1a (118821475): O-palmitoleoyl-L-serine hydrolase [K19882; EC 3.1.1.98]
* ankrd6b (118815942): ankyrin repeat domain-containing protein 6b isoform X1 [K21435]
* ankrd6a (118823217): LOW QUALITY PROTEIN: ankyrin repeat domain-containing protein 6 [K21435]
* ccn4a (118805544): CCN family member 4 [K22471]
* ccn4b (118817047): CCN family member 4 [K22471]
* rspo2 (118819877): R-spondin 2 [K23097]
* rspo3 (118819709): R-spondin 3 [K23098]
* cby1 (118800247): protein chibby 1 [K23402]
* 118806346: protein chibby 1 [K23402]
* ctnnd2a (118798814): catenin delta-2 [K23491]
* ctnnd2b (118826156): catenin delta-2 [K23491]
* smad3a (118817497): mothers against decapentaplegic homolog 3a [K23605]
* smad3b (118817717): mothers against decapentaplegic homolog 3b [K23605]
* frzb (118809389): secreted frizzled-related protein 3 [K25481]
* ccdc88c (118823328): protein Daple [K25811]
* 118797305: protein APCDD1 [K25812]
* apcdd1l (118808630): protein APCDD1 [K25812]
* 118821341: protein APCDD1 [K25812]
* ccar2 (118825127): cell cycle and apoptosis regulator protein 2 [K25816]
* lzts2b (118809062): leucine zipper putative tumor suppressor 2 [K26471]
* lzts2a (118810316): leucine zipper putative tumor suppressor 2 [K26471]
* mcc (118814803): colorectal mutant cancer protein [K26734]

This pathway is Wnt signaling pathway - Colossoma macropomum (tambaqui).
KEGG pathway cmao04310
Class: Environmental Information Processing > Signal transduction

Wnt proteins are secreted morphogens that are required for basic developmental processes, such as cell-fate specification, progenitor-cell proliferation and the control of asymmetric cell division, in many different species and organs. There are at least three different Wnt pathways: the canonical pathway, the planar cell polarity (PCP) pathway and the Wnt/Ca2+ pathway. In the canonical Wnt pathway, the major effect of Wnt ligand binding to its receptor is the stabilization of cytoplasmic beta-catenin through inhibition of the bea-catenin degradation complex. Beta-catenin is then free to enter the nucleus and activate Wnt-regulated genes through its interaction with TCF (T-cell factor) family transcription factors and concomitant recruitment of coactivators. Planar cell polarity (PCP) signaling leads to the activation of the small GTPases RHOA (RAS homologue gene-family member A) and RAC1, which activate the stress kinase JNK (Jun N-terminal kinase) and ROCK (RHO-associated coiled-coil-containing protein kinase 1) and leads to remodelling of the cytoskeleton and changes in cell adhesion and motility. WNT-Ca2+ signalling is mediated through G proteins and phospholipases and leads to transient increases in cytoplasmic free calcium that subsequently activate the kinase PKC (protein kinase C) and CAMKII (calcium calmodulin mediated kinase II) and the phosphatase calcineurin.
